Urea cycle in Metschnikowia bicuspidata var. bicuspidata NRRL YB-4993

Class: Nitrogen metabolism. Proteins placed by automatic annotation (unreviewed entries).

Sub-pathway: L-ornithine and urea from L-arginine
Step 1 of 1: arginase (EC 3.5.3.1). Genes: METBIDRAFT_76296 (A0A1A0HGY1)
  L-arginine + H2O = urea + L-ornithine [RHEA:20569]
